Organism: Aquilegia oxysepala
Source: MapMan bin assignment (PLAZA 5.0)

Genes assigned to this bin (5):
Aqoxy3G03777, Aqoxy5G03913, Aqoxy7G03558, Aqoxy3G00550, Aqoxy7G00746

MapMan bin: Phytohormone action > signalling peptides > NCRP (non-cysteine-rich-peptide) category > GLV/RGF/CLEL-peptide activity > RGF-precursor polypeptide
Identifier: 11.10.1.8.1
Parent bin: Phytohormone action > signalling peptides > NCRP (non-cysteine-rich-peptide) category > GLV/RGF/CLEL-peptide activity
